EMBL GEMs Methylobacter luteus IMV B 3098, a genome-scale metabolic model of Methylobacter luteus IMV B 3098: subsystems with one or two reactions
The model file names no subsystems; reactions are grouped by the subsystem or pathway that their identifiers have in BiGG, VMH, KEGG or MetaCyc, so a group may be only a fragment of its pathway.

- 4-Aminobutanal + H2O + NADP+ -> 4-Aminobutanoate + 2 H+ + NADPH in the cytosol. 4-Aminobutyraldehyde:NAD+ oxidoreductase (EC 1.2.1.3), encoded by WP_027158760.1.
Subsystem: Urea cycle and metabolism of amino groups

- N-Acetyl-D-glucosamine 6-phosphate <-> N-Acetyl-D-glucosamine 1-phosphate in the cytosol. Phosphoacetylglucosamine mutase (EC 5.4.2.3), no gene assigned.
Subsystem: Aminosugars metabolism

- ATP + CoA + Propionate (n-C3:0) -> AMP + Propanoyl-CoA + Diphosphate in the cytosol. Acetyl-CoA synthase (propionate) (EC 6.2.1.17), encoded by WP_081679005.1.
- ATP + Bicarbonate + Propanoyl-CoA -> ADP + H+ + (S)-Methylmalonyl-CoA + Phosphate in the cytosol. Propionyl-CoA carboxylase (EC 6.4.1.3), no gene assigned.
Subsystem: Propanoate metabolism

- Acetyl phosphate + H2O -> Acetate + H+ + Phosphate in the cytosol. Acylphosphatase (2) (EC 3.6.1.7), encoded by WP_081679259.1.
Subsystem: Pyruvate Met

- ATP + Deoxycytidine -> ADP + DCMP + H+ in the cytosol. Deoxycytidine kinase (EC 2.7.1.145, 2.7.1.213, 2.7.1.74), no gene assigned.
Subsystem: Nucleotides and nucleic acids

- DAMP + DATP <-> 2 DADP in the cytosol. Adenylate kinase (d form), no gene assigned.
- ATP + H+ + Sulfate -> Adenosine 5'-phosphosulfate + Diphosphate in the cytosol. Sulfate adenylyltransferase (EC 2.7.7.4), encoded by WP_027157788.1 and WP_027157789.1.
Subsystem: Nucleotides

- Adenosine + GTP -> AMP + GDP + H+ in the cytosol. Adenosine kinase, encoded by WP_027160184.1.
- Adenosine + DGTP -> AMP + DGDP + H+ in the cytosol. Adenosine kinase, encoded by WP_027160184.1.
Subsystem: Purine synthesis

- 5-amino-1-(5-phospho-D-ribosyl)imidazole + H2O -> 4-Amino-5-hydroxymethyl-2-methylpyrimidine + Glycolaldehyde + 0.5 O2 + Phosphate in the cytosol. 4 amino 5 hydroxymethyl 2 methylpyrimidine synthetase, no gene assigned.
Subsystem: Coenzymes and prosthetic groups

- 5-amino-1-(5-phospho-D-ribosyl)imidazole + CO2 <-> 5-amino-1-(5-phospho-D-ribosyl)imidazole-4-carboxylate + H+ in the cytosol. Phosphoribosylaminoimidazole carboxylase (EC 4.1.1.21), encoded by WP_027160280.1 and WP_027160281.1.
Subsystem: IMP Biosynthesis

- NAD+ + Dihydrolipoamide -> H+ + NADH + Lipoamide in the cytosol. Pyruvate dehydrogenase (dihydrolipoamide dehydrogenase) reversible (EC 1.8.1.4), encoded by WP_027158069.1 or WP_027159899.1.
- 2-Oxoglutarate + H+ + Lipoamide <-> CO2 + S Succinyldihydrolipoamide in the cytosol. Oxoglutarate dehydrogenase (lipoamide) (EC 1.2.4.2), encoded by WP_027158067.1.
Subsystem: TCA cycle

- 2-Oxoglutarate + D-Alanine <-> D-Glutamate + Pyruvate in the cytosol. D-alanine transaminase (EC 2.6.1.21), encoded by WP_027159731.1.
Subsystem: Stickland Reaction

- Formaldehyde + H2O + NAD+ -> Formate + 2 H+ + NADH in the cytosol. Aldehyde dehydrogenase  formaldehyde  NAD (EC 1.2.1.46), encoded by WP_027156479.1 or WP_027159939.1.
Subsystem: Redox Metabolism

- 2 H+ [cytosol] + 2 Ferricytochrome c-553 [cytosol] + Menaquinol 6 [cytosol] -> 4 H+ [extracellular space] + Menaquinone 6 [cytosol] + 2 Ferrocytochrome c-553 [cytosol]. BC10 new, no gene assigned.
Subsystem: Respiratory chain

- 2 H+ + Hydrogen peroxide + 2 Ferrocytochrome c-553 -> 2 H2O + 2 Ferricytochrome c-553 in the cytosol. CCP (EC 1.11.1.5), encoded by WP_027158856.1.
Subsystem: ROS Detoxification

- Phosphate + Cellobiose <-> D-Glucose 1-phosphate + D-Glucose in the cytosol. Cellobiose phosphorylase (EC 2.4.1.20), encoded by WP_027158203.1.
Subsystem: Cellulose Metabolism

- ATP [cytosol] + H2O [cytosol] + Choline sulfate [periplasm] -> ADP [cytosol] + H+ [cytosol] + Phosphate [cytosol] + Choline sulfate [cytosol]. Choline sulfate ABC transporter, no gene assigned.
Subsystem: Transport, ABC system

- H2O + Choline sulfate -> Choline + H+ + Sulfate in the cytosol. CHOLINE-SULFATASE-RXN (EC 3.1.6.6), encoded by WP_081679075.1.
Subsystem: Alternate Carbon and Nitrogen source, Amines and Polyamines Metabolism

- ATP + Ammonium + UTP -> ADP + CTP + 2 H+ + Phosphate in the cytosol. CTP synthase  NH3 (EC 6.3.4.2), encoded by WP_027156471.1.
- H+ + H2O + 5-Methylcytosine <-> Ammonium + Thymine in the cytosol. 5-Methylcytosine aminohydrolase (EC 3.5.4.1), encoded by WP_027159564.1.
Subsystem: Nucleotide Metabolism

- D-Alanine + H2O + O2 -> Hydrogen peroxide + Ammonium + Pyruvate in the cytosol. D amino acid oxidase (EC 1.4.3.3), encoded by WP_027158137.1.
- L-Alanine + Reduced glutathione -> Cys-Gly + 5 L Glutamyl L alanine in the cytosol. G glutamyltransferase (EC 2.3.2.2), encoded by WP_027160113.1.
Subsystem: Other Amino Acid Metabolism

- CTP + H+ + H2O -> Ammonium + UTP in the cytosol. DCTP deaminase (EC 3.5.4.13), encoded by WP_027158993.1.
- H2O + UTP -> H+ + Phosphate + UDP in the cytosol. Nucleoside-triphosphatase (UTP) (EC 3.6.1.5), encoded by WP_051299949.1.
Subsystem: Pyrimidine metabolism

- (S)-Dihydroorotate + Menaquinone 6 <-> Orotate + Menaquinol 6 in the cytosol. DHORD3 (EC 1.3.3.1), no gene assigned.
Subsystem: UTP/CTP de novo Synthesis

- 5,6-dihydrouracil + NADP+ <-> H+ + NADPH + Uracil in the cytosol. Dihydrouracil dehydrogenase (NADP) (EC 1.3.1.2), encoded by WP_027157225.1.
Subsystem: Pyrimidine catabolism

- 3 H+ + Malonyl-CoA + 2 NADPH + Octadecanoate (n-C18:0) -> CO2 + CoA + H2O + 2 NADP+ + Arachidic acid in the cytosol. FAS200, no gene assigned.
- Acetyl-CoA + 8 H+ + 3 Malonyl-CoA + 6 NADPH -> 3 CO2 + 4 CoA + 2 H2O + 6 NADP+ + Octanoate (n-C8:0) in the cytosol. Fatty acid synthase  n C80   lumped reaction (EC 2.3.1.85), no gene assigned.
Subsystem: Fatty Acid Metabolism

- Formate + NAD+ -> CO2 + NADH in the cytosol. Formate dehydrogenase (EC 1.2.1.2), encoded by WP_027158758.1 or (WP_027159490.1 and WP_027159492.1 and WP_027159493.1 and WP_027159494.1).
Subsystem: Methane metabolism

- 5,6,7,8-Tetrahydrofolate + S Aminomethyldihydrolipoylprotein -> 5,10-Methylenetetrahydrofolate + Ammonium + Dihydrolipolprotein in the cytosol. Glycine cleavage complex (EC 2.1.2.10), no gene assigned.
Subsystem: One carbon pool by folate

- 3 H2O + Beta-1,3/1,4-glucan (Barley, n=4, Glc beta1->3,4 Glc) -> 4 D-Glucose in the cytosol. Glucan hydrolysis by beta-1,4- and beta-1,3 glucosidase, encoded by WP_027158871.1.
- 5 H2O + Beta-1,3/1,4-glucan (Barley, n=6, Glc beta1->3,4 Glc) -> 6 D-Glucose in the cytosol. Glucan hydrolysis by beta-1,4- and beta-1,3 glucosidase, encoded by WP_027158871.1.
Subsystem: Glucan Metabolism

- D-Glyceraldehyde + H2O + NAD+ -> (R)-Glycerate + 2 H+ + NADH in the cytosol. D-Glyceraldehyde dehydrogenase (EC 1.2.1.3), encoded by WP_027158760.1 or WP_027159939.1.
Subsystem: Glycerolipid metabolism

- Glyoxylate + H+ + NADH -> Glycolate + NAD+ in the cytosol. Glycolate dehydrogenase (NAD) (EC 1.1.1.79), encoded by WP_027156801.1.
- Glyoxylate + H+ + NADPH -> Glycolate + NADP+ in the cytosol. Glycolate dehydrogenase (NADP) (EC 1.1.1.79), encoded by WP_027156801.1.
Subsystem: Glyoxylate Metabolism

- (R)-S-Lactoylglutathione <-> Reduced glutathione + Methylglyoxal in the cytosol. Glyoxalase I; Ni-dependent (EC 4.4.1.5), encoded by WP_027158425.1.
Subsystem: Calvin cycle/Pentose phosphate pathway

- 2 H+ + NADH + Hydroxylamine -> H2O + NAD+ + Ammonium in the cytosol. Hydroxylamine reductase (EC 1.7.99.1), encoded by WP_027158990.1.
- Nitrate + Reduced thioredoxin -> H2O + Nitrite + Oxidized thioredoxin in the cytosol. NTRARz, encoded by WP_027158654.1.
Subsystem: Nitrite metabolism

- CO2 + H2O <-> H+ + Bicarbonate in the cytosol. HCO3 equilibration reaction (EC 4.2.1.1), encoded by WP_027157801.1 or WP_027158938.1 or WP_027159221.1 (can also be spontaneous).
Subsystem: Butanoate metabolism

- Isocitrate + NAD+ <-> 2-Oxoglutarate + CO2 + NADH in the cytosol. Isocitrate dehydrogenase (NAD) (EC 1.1.1.41), encoded by WP_027156941.1.
Subsystem: Citrate cycle (TCA cycle)

- Menaquinol 8 + 2 Pyruvate + Dihydrolipoyl carrier protein LarG <-> 2 D-Lactate + Menaquinone 8 + Lipoyl carrier protein LarG in the cytosol. Lactate dehydrogenase, no gene assigned.
Subsystem: Anaplerotic Pathway

- H2O + Laminaribiose -> 2 D-Glucose in the cytosol. Laminaribiase, encoded by WP_027158871.1.
Subsystem: Laminarine Metabolism

- GTP + H+ + D-Mannose 1-phosphate -> GDP-D-mannose + Diphosphate in the cytosol. Mannose 1 phosphate guanylyltransferase (EC 2.7.7.13), encoded by WP_051299800.1.
- NAD+ + D-Sorbitol -> D-Fructose + H+ + NADH in the cytosol. D sorbitol dehydrogenase  D fructose producing (EC 1.1.1.15), encoded by WP_027160366.1.
Subsystem: Fructose and mannose metabolism

- 2-C-methyl-D-erythritol 2,4-cyclodiphosphate + H+ -> 1-hydroxy-2-methyl-2-(E)-butenyl 4-diphosphate + H2O in the cytosol. 2C-methyl-D-erythritol 2,4 cyclodiphosphate dehydratase, encoded by WP_027157336.1.
Subsystem: Polyprenyl Metabolism

- H+ + NADPH + 0.5 O2 -> H2O + NADP+ in the cytosol. Mehler reaction (EC 1.6.3.2), encoded by WP_027157745.1 or WP_027159069.1.
Subsystem: Photosynthesis

- D-Glucose 6-phosphate -> 1D-myo-Inositol 1-phosphate in the cytosol. Myo Inositol 1 phosphate synthase (EC 5.5.1.4), no gene assigned.
Subsystem: Inositol phosphate metabolism

- CoA + NAD+ + Propanal <-> H+ + NADH + Propanoyl-CoA in the cytosol. Methylmalonate-semialdehyde dehydrogenase (propanol) (EC 1.2.1.87), no gene assigned.
Subsystem: 1 2 Propanediol Catabolism

- H+ + NADH + Menaquinone 7 -> NAD+ + Menaquinol 7 in the cytosol. NADH dehydrogenase  Menaquinone 7  no proton, encoded by WP_027158320.1.
- 2 H+ [cytosol] + Nitrate [cytosol] + Menaquinol 7 [cytosol] -> H2O [cytosol] + Nitrite [cytosol] + 2 H+ [extracellular space] + Menaquinone 7 [cytosol]. Nitrate reductase, no gene assigned.
Subsystem: Membrane bioenergetics

- 4.5 H+ [cytosol] + NADH [cytosol] + Ubiquinone-8 [cytosol] -> NAD+ [cytosol] + Ubiquinol-8 [cytosol] + 3.5 H+ [extracellular space]. NADH dehydrogenase (ubiquinone-8 & 3.5 protons) (EC 1.6.5.3), encoded by WP_027157627.1 and WP_027157628.1 and WP_027157629.1 and WP_027157630.1 and WP_027157632.1 and WP_027157633.1 and WP_027157634.1 and WP_027157635.1 and WP_027157636.1 and WP_027157637.1 and WP_027157638.1 and WP_027157639.1 and WP_051300238.1.
- H+ + NADPH + Succinyl-CoA <-> CoA + NADP+ + Succinic semialdehyde in the cytosol. Succinyl-coA reductase (NADPH) (EC 1.2.1.76), encoded by WP_036242998.1.
Subsystem: Oxidoreduction of electron transfer metabolites

- H+ + Nicotinate + 5-Phospho-alpha-D-ribose 1-diphosphate -> Nicotinate D-ribonucleotide + Diphosphate in the cytosol. NAPRTase (EC 2.4.2.11), encoded by WP_027157798.1.
Subsystem: Nicotinate and nicotinamide metabolism

- H+ + Ammonia <-> Ammonium in the cytosol. Ammomnium proton dissociation, spontaneous (no gene).
Subsystem: Other

- ATP + H2O -> ADP + H+ + Phosphate in the cytosol. Nucleoside-triphosphatase (ATP) (EC 3.6.4.9), encoded by WP_027158057.1 or WP_027158404.1 or WP_027159976.1 or WP_036242992.1.
- ATP + H2O -> ADP + H+ + Phosphate in the cytosol. ATP maintenance requirement (EC 3.6.1.15, 3.6.1.3, 3.6.1.5), spontaneous (no gene).
Subsystem: Biomass and maintenance functions

- 5 H+ + Nitrite + 2 Ferredoxin (reduced form 4:2) -> H2O + 2 Ferredoxin (oxidized form 4:2) + Hydroxylamine in the cytosol. Nitrite Reductase (hydroxylamine forming), no gene assigned.
Subsystem: Nitrate Reduction Pathway

- ATP + 2 H2O + 5-Oxoproline -> ADP + L-Glutamate + H+ + Phosphate in the cytosol. 5-Oxoproline amidohydrolase (ATP-hydrolysing) (ir) (EC 3.5.2.9), encoded by WP_051299793.1.
Subsystem: Glutathione metabolism

- H+ + Oxalate -> CO2 + Formate in the cytosol. Oxalate decarboxylase (EC 4.1.1.2), encoded by WP_027159935.1.
Subsystem: Photorespiration/Glyoxylate Degredation

- H+ + Pyruvate + Lipoamide -> CO2 + S-Acetyldihydrolipoamide in the cytosol. Pyruvate dehydrogenase (lipoamide) (EC 1.2.4.1), encoded by WP_027158321.1.
- CoA + S-Acetyldihydrolipoamide <-> Acetyl-CoA + Dihydrolipoamide in the cytosol. Pyruvate dehydrogenase (dihydrolipoamide) reversible (EC 2.3.1.12), encoded by WP_027158322.1.
Subsystem: Gluconeogenesis

- ATP + Diphosphate -> ADP + Inorganic triphosphate in the cytosol. Polyphosphate kinase, encoded by WP_027157764.1 or WP_027160286.1.
- ATP + Phosphate -> ADP + Diphosphate in the cytosol. Polyphosphate kinase, encoded by WP_027160286.1.
Subsystem: Respiration

- ATP + D-Ribulose -> ADP + H+ + D-Ribulose 5-phosphate in the cytosol. RBK Dr (EC 2.7.1.16, 2.7.1.47), no gene assigned.
Subsystem: Pentose and glucuronate interconversions

- H+ [extracellular space] + D-Sorbitol [extracellular space] -> H+ [cytosol] + D-Sorbitol [cytosol]. D sorbitol transport in via proton symport, no gene assigned.
Subsystem: Secondary transporters

- D-Fructose 6-phosphate + UDPglucose -> H+ + Sucrose 6-phosphate + UDP in the cytosol. Sucrose phosphate synthase (EC 2.4.1.14), encoded by WP_027157545.1.
- H2O + Sucrose 6-phosphate -> Phosphate + Sucrose in the cytosol. Sucrose-phosphate phosphatase (EC 3.1.3.24), encoded by WP_027157546.1.
Subsystem: Glycogen and sucrose metabolism

- Pyruvate + L-Serine <-> L-Alanine + Hydroxypyruvate in the cytosol. Serine-pyruvate aminotransferase (EC 2.6.1.51), encoded by WP_027156802.1.
Subsystem: Alanine, aspartate and glutamate metabolism

- 4 H+ + 3 NADPH + Sulfite -> 3 H2O + Hydrogen sulfide + 3 NADP+ in the cytosol. Sulfite reductase  NADPH2 (EC 1.8.1.2), encoded by WP_027156908.1.
Subsystem: Phosphate and sulfur

- DTDP-L-rhamnose + NADP+ <-> DTDP-4-dehydro-6-deoxy-L-mannose + H+ + NADPH in the cytosol. DTDP-4-dehydrorhamnose reductase (EC 1.1.1.133), no gene assigned.
Subsystem: Lipopolysaccharide biosynthesis

- Hydrogen peroxide + Reduced thioredoxin -> 2 H2O + Oxidized thioredoxin in the cytosol. Hydrogen peroxide reductase (thioredoxin) (EC 1.11.1.16), encoded by (WP_027156978.1 and WP_027158338.1) or (WP_027156978.1 and WP_027158459.1) or (WP_027158338.1 and WP_027158660.1) or (WP_027158459.1 and WP_027158660.1).
Subsystem: Cofactor and Prosthetic Group Metabolism

- 2-Oxoglutarate + L-Tryptophan <-> L-Glutamate + Indolepyruvate in the cytosol. Tryptophan transaminase (EC 2.6.1.27), encoded by WP_027157066.1 or WP_027158624.1 or WP_027160091.1.
Subsystem: Tryptophan metabolism

- H2O + UDP-N-acetyl-D-glucosamine -> N-Acetyl-D-mannosamine + H+ + UDP in the cytosol. UDP-N-acetyl-D-glucosamine 2-epimerase (Hydrolysis) (EC 5.1.3.7), encoded by WP_027158841.1 or WP_027160229.1.
Subsystem: Aminosugar metabolism

- 2 H+ + H2O + Urea -> CO2 + 2 Ammonium in the cytosol. Urease (EC 3.5.1.5), encoded by WP_027160081.1 and WP_027160082.1 and WP_027160083.1.
Subsystem: UREA CYCLE

- H+ + NADH + O2 + Toluene -> H2O + NAD+ + Benzyl alcohol in the cytosol. Toluene monooxygenase  pWW0 (EC 1.14.13, 1.14.13.), no gene assigned.
Subsystem: Aromatic Compounds Degradation, Toluene Pathway

- 2 H2O + Xylotriose <-> 3 D-Xylose in the cytosol. Exo-xylosidase, encoded by WP_027158871.1.
- H2O + Xylobiose <-> 2 D-Xylose in the cytosol. Exo-xylosidase, encoded by WP_027158871.1.
Subsystem: Xylan Metabolism